Gut microbiome atlas model msp_1145: Arginine and proline metabolism
Organism: unclassified Lachnospiraceae (metagenomic species pangenome msp_1145)
18 reactions.
The model file names no subsystems; reactions are grouped by the subsystem or pathway that their identifiers have in BiGG, VMH, KEGG or MetaCyc, so a group may be only a fragment of its pathway.

reaction | equation | compartment | EC | gene rule | PMID
L-Arginine amidinohydrolase | H2O + L-Arginine → Ornithine + Urea | cytosol | 3.5.3.1 | - | -
L-Ornithine carboxy-lyase | Ornithine + H+ → CO2 + Putrescine | cytosol | 4.1.1.17 | - | -
Acetyl-CoA:alkane-alpha,omega-diamine N-acetyltransferase | Acetyl-CoA + Putrescine → CoA + H+ + N-Acetylputrescine | cytosol | 2.3.1.57 | - | -
Carbamoyl-phosphate:L-ornithine carbamoyltransferase | Ornithine + Carbamoylphosphate → Phosphate + 2 H+ + Citrulline | cytosol | 2.1.3.3 | - | -
L-Arginine,NADPH:oxygen oxidoreductase (nitric-oxide-forming) | 3 NADPH + 4 O2 + 2 L-Arginine + 3 H+ ⇌ 4 H2O + 3 NADP + 2 Citrulline + 2 NO | cytosol | 1.14.13.39 | - | -
N2-Acetyl-L-ornithine:L-glutamate N-acetyltransferase | L-Glutamate + N-Acetylornithine ⇌ Ornithine + N-Acetyl-L-glutamate | cytosol | 2.3.1.35 | - | -
L-Arginine carboxy-lyase | L-Arginine + H+ → CO2 + Agmatine | cytosol | 4.1.1.19 | - | -
L-Proline:NAD+ 5-oxidoreductase | NAD + L-Proline ⇌ NADH + H+ + 1-Pyrroline-5-carboxylate | cytosol | 1.5.1.2 | - | -
L-Proline:NADP+ 5-oxidoreductase | NADP + L-Proline ⇌ NADPH + H+ + 1-Pyrroline-5-carboxylate | cytosol | 1.5.1.2 | - | -
4-Aminobutyraldehyde:NAD+ oxidoreductase | H2O + NADP + 4-Aminobutanal → NADPH + 2 H+ + GABA | cytosol | 1.2.1.3 | - | -
N2-Acetyl-L-ornithine:2-oxoglutarate aminotransferase | 2-Oxoglutarate + N-Acetylornithine ⇌ L-Glutamate + 2-Acetamido-5-oxopentanoate | cytosol | 2.6.1.11 | - | -
Acetyl-CoA:L-glutamate N-acetyltransferase | Acetyl-CoA + L-Glutamate → CoA + H+ + N-Acetyl-L-glutamate | cytosol | 2.3.1.1 | - | -
N-Acetyl-L-glutamate-5-semialdehyde:NADP+ 5-oxidoreductase | NADP + Phosphate + 2-Acetamido-5-oxopentanoate ⇌ NADPH + n-acetylglutamyl-phosphate | cytosol | 1.2.1.38 | - | -
4-aminobutanal:NAD+ 1-oxidoreductase | H2O + NAD + 4-Aminobutanal → NADH + 2 H+ + GABA | cytosol | 1.2.1.19, 1.2.1.3 | - | -
trans-4-Hydroxy-L-proline:NAD+ 5-oxidoreductase | NAD + trans-4-Hydroxy-L-proline ⇌ NADH + H+ + 3-Hydroxy-L-1-pyrroline-5-carboxylate | cytosol | 1.5.1.2, 1.5.1.12 | - | -
trans-4-Hydroxy-L-proline:NADP+ 5-oxidoreductase | NADP + trans-4-Hydroxy-L-proline ⇌ NADPH + H+ + 3-Hydroxy-L-1-pyrroline-5-carboxylate | cytosol | 1.5.1.2, 1.5.1.12 | - | -
L-Glutamate-5-semialdehyde:NADP+ 5-oxidoreductase (phosphorylationg) | NADP + Phosphate + L-Glutamate5-semialdehyde ⇌ NADPH + L-Glutamyl 5-phosphate | cytosol | 1.2.1.41 | - | -
N4-Acetylaminobutanal:NAD+ oxidoreductase | H2O + NAD + N4-Acetylaminobutanal → NADH + 2 H+ + 4-Acetamidobutanoate | cytosol | 1.2.1.3 | - | -